Organism: Sus scrofa

Inferred computationally, by protein orthology, from the curated human pathway; names of forms and residue numbers follow that pathway's proteins.

Steps:

(1) KCND tetramer:KCNIP tetramer transport K+ from cytosol to extracellular region
K+ [cytosol] -> K+ [extracellular region]
Catalysed by: KCND tetramer:KCNIP tetramer [plasma membrane], A-type (transient outward) potassium channel activity (active unit: KCND tetramer)
Where:
  KCND tetramer:KCNIP tetramer = complex of KCND tetramer, KCNIP tetramer
  KCND tetramer = complex of 4 KCND1,2,3
  KCND1,2,3 = any of KCND1, KCND2, KCND3
  KCNIP tetramer = complex of 4 KCNIP1-4
  KCNIP1-4 = any of KCNIP1, KCNIP2, KCNIP3, KCNIP4
Evidence (PubMed): 10729221, 17057713, 14980207, 12829703, 17187064, 11423117, 15358149, 10676964

Members (7): KCND1, KCND2, KCND3, KCNIP1, KCNIP2, KCNIP3, KCNIP4

These steps make up the pathway: Phase 1 - inactivation of fast Na+ channels
Reactome R-SSC-5576894; GO: cardiac conduction (GO:0061337)

Parent pathway: Cardiac conduction

Evidence (PubMed): 21357845, 19808464